Glyoxylate and dicarboxylate metabolism in Ellagibacter isourolithinifaciens
Subsystem of 2137581.3 (emmamglass/ProbioticsAndWomensHealth), a genome-scale metabolic model of Ellagibacter isourolithinifaciens. It holds 3 reactions and 20 genes.
The model file names no subsystems; reactions are grouped by the subsystem or pathway that their identifiers have in BiGG, VMH, KEGG or MetaCyc, so a group may be only a fragment of its pathway.
The model names genes by KEGG entries, such as pfn:HZ99_09170. These are probably homologs, not this organism's own genes.

1. Phosphoglycolate Phosphatase, Glyoxysomal, EC 3.1.3.18
   2-Phosphoglycolate + H2O → Glycolate + Phosphate  (cytosol)
   Genes: pfn:HZ99_09170 or csa:Csal_2324 or ele:Elen_3084

2. Glycolate dehydrogenase (NAD), EC 1.1.1.26, 1.1.1.29, 1.1.99.14
   NAD + Glycolate ⇌ Glyoxalate + NADH + H+  (cytosol)
   Genes: lyg:C1N55_17545

3. Nad+ Oxidoreductase, EC 1.17.1.9, 1.2.1.2
   NAD + Formate → NADH + CO2  (cytosol)
   Genes: gpa:GPA_32910 or tch:CHITON_0828 or ton:TON_1564 or cps:CPS_2056 or sutk:FG381_04420 or malg:MALG_00107 or dau:Daud_1579 or tnu:BD01_1898 or gpa:GPA_32900 or pab:PAB1389 or ths:TES1_1495 or ctx:Clo1313_0554 or pcl:Pcal_0395 or pyc:TQ32_05235 or halh:HTSR_1575 or tpaf:A3L08_06505

Genes: pfn:HZ99_09170, csa:Csal_2324, ele:Elen_3084, gpa:GPA_32910, tch:CHITON_0828, ton:TON_1564, cps:CPS_2056, sutk:FG381_04420, malg:MALG_00107, dau:Daud_1579, tnu:BD01_1898, gpa:GPA_32900, pab:PAB1389, ths:TES1_1495, ctx:Clo1313_0554, pcl:Pcal_0395, pyc:TQ32_05235, halh:HTSR_1575, tpaf:A3L08_06505, lyg:C1N55_17545